Organism: Danio rerio

Ligands in cell-cell communication lists:
- tnfsf10: listed by CellChatDB, ConnectomeDB2025; TRAIL signalling; secreted signaling; KEGG: mmu04060; inferred from the human pair; PMID 9082980, 9325248, 9430226
- LTa1b2: listed by CellChatDB; LT signalling; secreted signaling; PMID 24248355
- tnfa: listed by CellChatDB; LT signalling; secreted signaling; KEGG: mmu04060
- tnfb: listed by CellChatDB; LT signalling; secreted signaling; KEGG: mmu04060
- tnfsf11: listed by CellChatDB; RANKL signalling; secreted signaling; KEGG: mmu04060
- tnfsf14: listed by CellChatDB; LIGHT signalling; secreted signaling; KEGG: mmu04060

Receptor: hdr